Peptidoglycan degradation in Dickeya poaceiphila

Class: Cell wall degradation. Proteins placed by automatic annotation (unreviewed entries).

Member. Genes: mpaA (Dpoa569_0001655, A0A5B8I5N6)
  L-alanyl-gamma-D-glutamyl-meso-2,6-diaminopimelate + H2O = L-alanyl-D-glutamate + meso-2,6-diaminopimelate [RHEA:28398]
